EMBL GEMs Desulfosporosinus acididurans M1: Amino Acid Metabolism
Organism: Desulfosporosinus acididurans M1
12 reactions and 13 genes.
The model file names no subsystems; reactions are grouped by the subsystem or pathway that their identifiers have in BiGG, VMH, KEGG or MetaCyc, so a group may be only a fragment of its pathway.

1. Citramalate synthase (CITMS)
   Acetyl-CoA + H2O + Pyruvate → CoA + H+ + Citramalate  (cytosol)
   Genes: WP_047811499.1

2. Citramalate dehydratase (CITCIa)
   Citramalate ⇌ H2O + Citraconate  (cytosol)
   Genes: WP_047811374.1 and WP_047811375.1

3. 3-methylmalate hydratase (CITCIb), EC 4.2.1.35
   H2O + Citraconate ⇌ D-erythro-3-Methylmalate  (cytosol)
   Genes: WP_047811374.1 and WP_047811375.1

4. 3-methylmalate dehydrogenase (3MMD), EC 1.1.1
   NAD+ + D-erythro-3-Methylmalate → H+ + NADH + 2-methyl-3-oxosuccinate  (cytosol)
   Genes: WP_047809467.1

5. 2-methyl-3-oxosuccinate decarboxylation (MOSDC), EC 4.1.1.3
   H+ + 2-methyl-3-oxosuccinate → 2-Oxobutanoate + CO2  (cytosol)
   Genes: none (spontaneous)

6. Carboxyspermidine dehydrogenase (CSPMDDH), EC 1.5.1.43
   L-Aspartate 4-semialdehyde + H+ + NADPH + Putrescine → H2O + NADP+ + Carboxyspermidine  (cytosol)
   Genes: WP_047811318.1

7. Carboxynorspermidine decarboxylase (CSPMDDC), EC 4.1.1.96
   H+ + Carboxyspermidine → CO2 + Spermidine  (cytosol)
   Genes: WP_047811319.1

8. LL-diaminopimelate aminotransferase (LDAPAT), EC 2.6.1.83
   LL-2,6-Diaminoheptanedioate + 2-Oxoglutarate → L-Glutamate + H+ + H2O + 2,3,4,5-Tetrahydrodipicolinate  (cytosol)
   Genes: WP_047811317.1

9. Ornithine transacetylase (ORNTAC), EC 2.3.1.35
   N2-Acetyl-L-ornithine + L-Glutamate ⇌ N-Acetyl-L-glutamate + Ornithine  (cytosol)
   Genes: WP_047808657.1 or WP_047808683.1

10. Phenylacetate-CoA ligase (hydroxyphenylacetate) (PACCOAL2), EC 6.2.1.-
   ATP + CoA + 4-Hydroxyphenylacetate → AMP + Diphosphate + 4 Hydroxyphenylacetyl CoA C29H42N7O18P3S  (cytosol)
   Genes: WP_047808737.1 or WP_047810538.1

11. Phenylacetate-CoA ligase (indoleacetate) (PACCOAL3)
   ATP + CoA + Indole 3 acetate → AMP + Diphosphate + S-2-(indol-3-yl)acetyl-CoA  (cytosol)
   Genes: WP_047808737.1 or WP_047810538.1

12. Pyridoxal-5-phosphate synthase (PLPS)
   Glyceraldehyde 3-phosphate + L-Glutamine + Alpha-D-Ribose 5-phosphate → L-Glutamate + H+ + 3 H2O + Phosphate + Pyridoxal 5'-phosphate  (cytosol)
   Genes: WP_047808974.1 and WP_047808975.1